# Nitrotoluene degradation - Aminipila terrae
KEGG pathway amic00633
Organism: Aminipila terrae (Prokaryotes > Bacteria > Clostridia > Aminipila)
Derived from the reference map by orthology, which does not show that the pathway is active here.
Class: Metabolism > Xenobiotics biodegradation and metabolism

Reactions:
  2,4-Diamino-6-nitrotoluene <=> 2,4-Diamino-6-hydroxylaminotoluene (R08034, EC 1.2.7.1, 1.2.7.4). Catalysed by pyruvate ferredoxin oxidoreductase alpha subunit: porA (Ami3637_14285); pyruvate ferredoxin oxidoreductase beta subunit: Ami3637_14290; pyruvate ferredoxin oxidoreductase delta subunit: Ami3637_14280; pyruvate ferredoxin oxidoreductase gamma subunit: Ami3637_14275; anaerobic carbon-monoxide dehydrogenase iron sulfur subunit: Ami3637_14440; anaerobic carbon-monoxide dehydrogenase catalytic subunit: cooS (Ami3637_03990), Ami3637_14435.

Compounds on the reference map, across all species:
4-Cresol; (S)-Methylmalonate semialdehyde; 2,4-Dinitrotoluene; 2,4-Diaminotoluene; Trinitrotoluene; 4-Hydroxylamino-2,6-dinitrotoluene; 2-Hydroxylamino-4,6-dinitrotoluene; 4-Amino-2,6-dinitrotoluene; 2-Amino-4,6-dinitrotoluene; 2,4-Diamino-6-nitrotoluene; 2,6-Diamino-4-nitrotoluene; 2-Amino-4-nitrotoluene; 2,4-Diamino-6-hydroxylaminotoluene; 2,4,6-Triaminotoluene; 2,4,6-Trihydroxytoluene; 2,4-Dihydroxylamino-6-nitrotoluene; 4-Amino-2-hydroxylamino-6-nitrotoluene; 4,4',6,6'-Tetranitro-2,2'-azoxytoluene; 2,4',6,6'-Tetranitro-2',4-azoxytoluene; 2,2',6,6'-Tetranitro-4,4'-azoxytoluene; 2-Amino-5-hydroxyl-4-hydroxylamino-6-nitrotoluene; 4-Acetamido-2-amino-6-nitrotoluene; 4-Methyl-5-nitrocatechol; 2-Hydroxy-5-methylquinone; 2,4,5-Trihydroxytoluene; cis,cis-2,4-Dihydroxy-5-methyl-6-oxo-2,4-hexadienoate; 4-Amino-2-nitrotoluene

Related pathways:
  Valine, leucine and isoleucine degradation
